One subsystem of EMBL GEMs Mycobacterium saskatchewanense DSM 44616, a genome-scale metabolic model of Mycobacterium saskatchewanense DSM 44616: 9 reactions and 5 genes.
The model file names no subsystems; reactions are grouped by the subsystem or pathway that their identifiers have in BiGG, VMH, KEGG or MetaCyc, so a group may be only a fragment of its pathway.

reaction | equation | compartment | EC | gene rule | PMID
Aldehyde dehydrogenase  propanal  NAD | H2O + NAD+ + Propanal -> 2 H+ + NADH + Propionate (n-C3:0) | cytosol | - | G6N56_RS17575 | -
Aldehyde dehydrogenase  aminoacetaldehyde  NAD | H2O + NAD+ + Aminoacetaldehyde -> Glycine + H+ + NADH | cytosol | - | G6N56_RS17575 | -
Aldehyde dehydrogenase  hexanal  NAD | H2O + NAD+ + Hexanal -> 2 H+ + Hexanoate (n-C6:0) + NADH | cytosol | 1.2.1.3, 1.2.1.36, 1.2.1.48 | G6N56_RS17575 | -
Arabinose reductase | L-Arabinose + H+ + NADPH <-> NADP+ + L Arabinitol | cytosol | 1.1.1.2, 1.1.1.21 | G6N56_RS26535 | -
Glyoxalate carboligase | 2 Glyoxylate + H+ -> CO2 + 2 Hydroxy 3 oxopropanoate | cytosol | 4.1.1.47 | G6N56_RS24855 | -
2 hydroxy 3 oxopropionate reductase  NAD | (R)-Glycerate + NAD+ <-> H+ + NADH + 2 Hydroxy 3 oxopropanoate | cytosol | 1.1.1, 1.1.1.60 | WP_085257610.1 | -
Inositol catabolic reactions  lumped | ATP + 2-Inosose -> ADP + Dihydroxyacetone phosphate + 2 H+ + Malonate semialdehyde | cytosol | - | - | -
Methyl cis aconitase | 2-Methylcitrate <-> Methylisocitrate | cytosol | - | G6N56_RS17780 | -
B phosphoglucomutase | Beta D glucose 6 phosphate <-> Beta D Glucose 1 phosphate | cytosol | 5.4.2.6 | - | -

Subsystem: Carbohydrates and related molecules